ibuprofen pharmacodynamics pathway
Chlorocebus sabaeus, Rat Genome Database Pathway Ontology annotations

The pathway of ibuprofen-target interaction and of the biochemical or physiological responses to drug. Ibuprofen is an inhibitor of cyclooxygenase enzymes used in the treatment of pain and inflammation. Genetic variations can cause differences in the response of the organism to the drug.

Identifier: PW:0001470
Parent terms: is a ibuprofen drug pathway
Evidence codes: ISO sequence orthology

Genes annotated directly: ISO from SMPDB (42):
AKR1C3, ALOX12, ALOX12B, ALOX15, ALOX15B, ALOX5, CYP2B6, CYP2C19, CYP2C8, CYP2C9, CYP2E1, CYP2J2, CYP2U1, CYP3A4, CYP4F3, CYP4F8, DNAJB11, EPHX2, ERP29, GGT1, GPX1, HSP90B1, HSPA5, HYOU1, LOC103218526,
LTA4H, LTC4S, PDIA2, PDIA4, PDIA6, PLA2G4B, PPIB, PRXL2B, PTGDS, PTGES, PTGIS, PTGS1, PTGS2, SDF2L1, SLC22A6, SLC22A8, TBXAS1
